Glioma - Marmota marmota marmota (Alpine marmot)
KEGG pathway mmma05214
Organism: Marmota marmota marmota (Alpine marmot) (Eukaryotes > Animals > Mammals > Rodents)
Genes are placed on KEGG's reference pathway by orthology. The organism may not use every step.
Class: Human Diseases > Cancer: specific types

Interactions and regulation (reference wiring, genes placed by orthology):
Egf activates Egfr.
Egfr activates Plcg1/Plcg2 and Shc1 group (Shc1, Shc2, Shc3, Shc4, 107146439 [SHC1]) by phosphorylation.
Egfr activates Pik3cb group (Pik3cb, Pik3ca, Pik3cd, Pik3r1, Pik3r3, Pik3r2).
Plcg1/Plcg2 activates D-myo-Inositol 1,4,5-trisphosphate and Diacylglycerol.
Diacylglycerol activates Prkca/Prkcb/Prkcg.
Prkca/Prkcb/Prkcg indirectly activates Hras/Kras/Nras.
Hras/Kras/Nras activates Braf/Raf1/Araf and Pik3cb group.
Pik3cb group activates Phosphatidylinositol-3,4,5-trisphosphate.
Phosphatidylinositol-3,4,5-trisphosphate activates Akt3/Akt1/Akt2.
Akt3/Akt1/Akt2 activates Mtor by phosphorylation.
Braf/Raf1/Araf activates Map2k1/Map2k2 by phosphorylation.
Map2k1/Map2k2 activates Mapk3/Mapk1 by phosphorylation.
Shc1 group activates Grb2.
Grb2 activates Sos1/Sos2.
Sos1/Sos2 activates Hras/Kras/Nras.
Tgfa activates Egfr.
Pdgfa activates Pdgfra/Pdgfrb.
Pdgfra/Pdgfrb activates Plcg1/Plcg2 and Shc1 group by phosphorylation.
Pdgfra/Pdgfrb activates Pik3cb group.
Igf1 activates Igf1r.
Igf1r activates Plcg1/Plcg2 and Shc1 group by phosphorylation.
Igf1r activates Pik3cb group.
Calcium cation activates Calm2 group (Calm2, Calml4, Calm1, Calm3, Calml6, 107150315 [CALM], 107150317 [CALM], 107153315 [CALM]) and Prkca/Prkcb/Prkcg.
Calm2 group activates Camk1g group (Camk1g, Camk1, Camk1d, Camk2d, Camk2a, Camk2b, Camk2g, Camk4).
Camk1g group indirectly activates Hras/Kras/Nras.
107147876 [CDKN2A] has lost its interaction with Mdm2/107153032 [MDM2]/107158442 [MDM2].
Mdm2/107153032 [MDM2]/107158442 [MDM2] inhibits Tp53.
Tp53 induces expression of Cdkn1a.
Cdkn1a inhibits the complex of Ccnd1 + Cdk4/Cdk6.
The complex of Ccnd1 + Cdk4/Cdk6 phosphorylates Rb1.
Rb1 dissociates from E2f1/E2f2/E2f3.
Pten has lost its interaction with Phosphatidylinositol-3,4,5-trisphosphate.
D-myo-Inositol 1,4,5-trisphosphate activates Plcg1/Plcg2.
107147876 [CDKN2A] has lost its interaction with the complex of Ccnd1 + Cdk4/Cdk6.
Tp53 has lost its interaction with Cdkn1a, Gadd45a/Gadd45b/Gadd45g, Bax, Bak1, Ddb2 and Polk.
The complex of Ccnd1 + Cdk4/Cdk6 phosphorylates Rb1.

Genes:
Pik3cb (107143149): phosphatidylinositol 4,5-bisphosphate 3-kinase catalytic subunit beta isoform isoform X1 [K00922; EC 2.7.1.153]
Pik3ca (107149519): phosphatidylinositol 4,5-bisphosphate 3-kinase catalytic subunit alpha isoform [K00922; EC 2.7.1.153]
Pik3cd (107155522): phosphatidylinositol 4,5-bisphosphate 3-kinase catalytic subunit delta isoform isoform X1 [K00922; EC 2.7.1.153]
Pten (107153335): phosphatidylinositol 3,4,5-trisphosphate 3-phosphatase and dual-specificity protein phosphatase PTEN isoform X1 [K01110; EC 3.1.3.16, 3.1.3.48, 3.1.3.67]
Plcg1 (107138082): 1-phosphatidylinositol 4,5-bisphosphate phosphodiesterase gamma-1 [K01116; EC 3.1.4.11]
Cdk4 (107140113): cyclin-dependent kinase 4 [K02089; EC 2.7.11.22]
Cdk6 (107160066): cyclin-dependent kinase 6 [K02091; EC 2.7.11.22]
Bax (107151268): apoptosis regulator BAX isoform X1 [K02159]
Calm2 (107137302): calmodulin-2 isoform X1 [K02183]
Calml4 (107137985): LOW QUALITY PROTEIN: calmodulin-like protein 4 [K02183]
Calm1 (107149860): calmodulin-1 [K02183]
107150315: calmodulin-like [K02183]
107150317: calmodulin-like protein 3 [K02183]
Calm3 (107151326): calmodulin-3 [K02183]
107153315: calmodulin-like [K02183]
Calml6 (107155450): calmodulin-like protein 6 [K02183]
Pik3r1 (107139438): phosphatidylinositol 3-kinase regulatory subunit alpha isoform X2 [K02649]
Pik3r3 (107141811): phosphatidylinositol 3-kinase regulatory subunit gamma [K02649]
Pik3r2 (107145061): phosphatidylinositol 3-kinase regulatory subunit beta [K02649]
Prkca (107158309): protein kinase C alpha type [K02677; EC 2.7.11.13]
Hras (107157108): GTPase HRas isoform X1 [K02833]
Sos1 (107137015): son of sevenless homolog 1 [K03099]
Sos2 (107143517): son of sevenless homolog 2 [K03099]
Polk (107152268): DNA polymerase kappa isoform X1 [K03511; EC 2.7.7.7]
Egf (107141390): LOW QUALITY PROTEIN: pro-epidermal growth factor [K04357]
Pdgfa (107155905): platelet-derived growth factor subunit A [K04359]
Egfr (107146095): epidermal growth factor receptor isoform X1 [K04361; EC 2.7.10.1]
Pdgfra (107139238): platelet-derived growth factor receptor alpha [K04363; EC 2.7.10.1]
Grb2 (107157785): growth factor receptor-bound protein 2 [K04364]
Braf (107149118): serine/threonine-protein kinase B-raf isoform X7 [K04365; EC 2.7.11.1]
Raf1 (107150090): RAF proto-oncogene serine/threonine-protein kinase isoform X2 [K04366; EC 2.7.11.1]
Map2k1 (107138000): dual specificity mitogen-activated protein kinase kinase 1 isoform X1 [K04368; EC 2.7.12.2]
Map2k2 (107157283): dual specificity mitogen-activated protein kinase kinase 2 [K04369; EC 2.7.12.2]
Mapk3 (107146562): mitogen-activated protein kinase 3 [K04371; EC 2.7.11.24]
Mapk1 (107154676): mitogen-activated protein kinase 1 [K04371; EC 2.7.11.24]
Gadd45a (107146405): growth arrest and DNA damage-inducible protein GADD45 alpha [K04402]
Gadd45b (107157267): growth arrest and DNA damage-inducible protein GADD45 beta [K04402]
Gadd45g (107157608): growth arrest and DNA damage-inducible protein GADD45 gamma [K04402]
Tp53 (107158007): cellular tumor antigen p53 [K04451]
Akt3 (107140468): RAC-gamma serine/threonine-protein kinase isoform X2 [K04456; EC 2.7.11.1]
Akt1 (107151082): RAC-alpha serine/threonine-protein kinase isoform X1 [K04456; EC 2.7.11.1]
Akt2 (107151462): RAC-beta serine/threonine-protein kinase isoform X1 [K04456; EC 2.7.11.1]
Ccnd1 (107156886): G1/S-specific cyclin-D1 [K04503]
Camk2d (107141405): calcium/calmodulin-dependent protein kinase type II subunit delta isoform X9 [K04515; EC 2.7.11.17]
Camk2a (107142680): calcium/calmodulin-dependent protein kinase type II subunit alpha isoform X1 [K04515; EC 2.7.11.17]
Camk2b (107146068): calcium/calmodulin-dependent protein kinase type II subunit beta isoform X1 [K04515; EC 2.7.11.17]
Camk2g (107158156): calcium/calmodulin-dependent protein kinase type II subunit gamma isoform X1 [K04515; EC 2.7.11.17]
Igf1r (107148359): insulin-like growth factor 1 receptor [K05087; EC 2.7.10.1]
Pdgfrb (107154281): platelet-derived growth factor receptor beta [K05089; EC 2.7.10.1]
Igf1 (107139962): insulin-like growth factor I isoform X1 [K05459]
Plcg2 (107150868): 1-phosphatidylinositol 4,5-bisphosphate phosphodiesterase gamma-2 isoform X2 [K05859; EC 3.1.4.11]
Camk4 (107150398): calcium/calmodulin-dependent protein kinase type IV isoform X1 [K05869; EC 2.7.11.17]
107146439: SHC-transforming protein 1 [K06279]
Shc1 (107156736): SHC-transforming protein 1 [K06279]
Rb1 (107141039): retinoblastoma-associated protein isoform X2 [K06618]
E2f3 (107149286): transcription factor E2F3 [K06620]
107147876: cyclin-dependent kinase 4 inhibitor B-like [K06621]
Cdkn1a (107143854): cyclin-dependent kinase inhibitor 1 [K06625]
Mdm2 (107139728): E3 ubiquitin-protein ligase Mdm2 [K06643; EC 2.3.2.27]
107153032: E3 ubiquitin-protein ligase Mdm2-like [K06643; EC 2.3.2.27]
107158442: LOW QUALITY PROTEIN: E3 ubiquitin-protein ligase Mdm2-like [K06643; EC 2.3.2.27]
Mtor (107155502): serine/threonine-protein kinase mTOR [K07203; EC 2.7.11.1]
Kras (107152729): GTPase KRas isoform X1 [K07827]
Nras (107156178): GTPase NRas [K07828]
Tgfa (107137192): protransforming growth factor alpha isoform X1 [K08774]
Camk1g (107140588): calcium/calmodulin-dependent protein kinase type 1G isoform X1 [K08794; EC 2.7.11.17]
Camk1 (107150061): calcium/calmodulin-dependent protein kinase type 1 [K08794; EC 2.7.11.17]
Camk1d (107150296): calcium/calmodulin-dependent protein kinase type 1D isoform X1 [K08794; EC 2.7.11.17]
Araf (107144326): serine/threonine-protein kinase A-Raf isoform X1 [K08845; EC 2.7.11.1]
E2f2 (107141554): transcription factor E2F2 isoform X1 [K09389]
Ddb2 (107135807): DNA damage-binding protein 2 isoform X1 [K10140]
Bak1 (107143808): bcl-2 homologous antagonist/killer [K14021]
Shc2 (107157391): SHC-transforming protein 2 [K17447]
Shc3 (107157649): SHC-transforming protein 3 [K17448]
Shc4 (107138120): SHC-transforming protein 4 [K17449]
E2f1 (107140105): transcription factor E2F1 [K17454]
Prkcb (107146552): protein kinase C beta type isoform X1 [K19662; EC 2.7.11.13]
Prkcg (107158898): protein kinase C gamma type [K19663; EC 2.7.11.13]
